Organism: Panicum virgatum
Source: PlantRegMap (part 1 of 2)
Method: promoter motif matches that lie in conserved elements or pass the FunTFBS conservation filter

Targets with a functional binding site (FunTFBS) (1126):
Pavir.1KG003400 Pavir.1KG007800 Pavir.1KG009700 Pavir.1KG011100 Pavir.1KG019200 Pavir.1KG019700 Pavir.1KG036700 Pavir.1KG059000 Pavir.1KG066300 Pavir.1KG078600 Pavir.1KG083500 Pavir.1KG107900 Pavir.1KG122200 Pavir.1KG136700 Pavir.1KG155100 Pavir.1KG178700 Pavir.1KG191900 Pavir.1KG192200 Pavir.1KG204400 Pavir.1KG209900 Pavir.1KG225400 Pavir.1KG226700 Pavir.1KG227400 Pavir.1KG231900 Pavir.1KG242700
Pavir.1KG256600 Pavir.1KG263800 Pavir.1KG268700 Pavir.1KG271400 Pavir.1KG280300 Pavir.1KG288100 Pavir.1KG297200 Pavir.1KG325400 Pavir.1KG332000 Pavir.1KG335000 Pavir.1KG337200 Pavir.1KG355900 Pavir.1KG361800 Pavir.1KG365100 Pavir.1KG365200 Pavir.1KG380600 Pavir.1KG380900 Pavir.1KG381200 Pavir.1KG397400 Pavir.1KG410400 Pavir.1KG411000 Pavir.1KG419800 Pavir.1KG423000 Pavir.1KG423900 Pavir.1KG437300
Pavir.1KG444700 Pavir.1KG445100 Pavir.1KG448100 Pavir.1KG461500 Pavir.1KG478100 Pavir.1KG480100 Pavir.1KG505800 Pavir.1KG507000 Pavir.1KG510700 Pavir.1KG516200 Pavir.1KG521700 Pavir.1KG528500 Pavir.1KG540100 Pavir.1KG549600 Pavir.1KG550200 Pavir.1NG001000 Pavir.1NG008100 Pavir.1NG014900 Pavir.1NG015000 Pavir.1NG021500 Pavir.1NG025000 Pavir.1NG038000 Pavir.1NG038400 Pavir.1NG052700 Pavir.1NG078900
Pavir.1NG080600 Pavir.1NG090700 Pavir.1NG127000 Pavir.1NG128500 Pavir.1NG129700 Pavir.1NG167000 Pavir.1NG167700 Pavir.1NG180800 Pavir.1NG181500 Pavir.1NG186200 Pavir.1NG207100 Pavir.1NG207400 Pavir.1NG216600 Pavir.1NG219600 Pavir.1NG223500 Pavir.1NG225300 Pavir.1NG230500 Pavir.1NG234200 Pavir.1NG237500 Pavir.1NG238100 Pavir.1NG260800 Pavir.1NG277700 Pavir.1NG277800 Pavir.1NG280700 Pavir.1NG291400
Pavir.1NG296700 Pavir.1NG308200 Pavir.1NG334200 Pavir.1NG350600 Pavir.1NG355300 Pavir.1NG361200 Pavir.1NG361300 Pavir.1NG362100 Pavir.1NG363200 Pavir.1NG364400 Pavir.1NG369600 Pavir.1NG371000 Pavir.1NG377200 Pavir.1NG400300 Pavir.1NG406700 Pavir.1NG433500 Pavir.1NG435100 Pavir.1NG441400 Pavir.1NG446700 Pavir.1NG462200 Pavir.1NG480500 Pavir.1NG496100 Pavir.1NG498700 Pavir.1NG513200 Pavir.1NG515300
Pavir.1NG517100 Pavir.1NG520900 Pavir.1NG524700 Pavir.1NG529700 Pavir.1NG536200 Pavir.1NG544300 Pavir.1NG551400 Pavir.2KG003400 Pavir.2KG005200 Pavir.2KG013600 Pavir.2KG015600 Pavir.2KG015700 Pavir.2KG017300 Pavir.2KG032700 Pavir.2KG036400 Pavir.2KG049000 Pavir.2KG077500 Pavir.2KG078600 Pavir.2KG096100 Pavir.2KG104800 Pavir.2KG144900 Pavir.2KG176900 Pavir.2KG188500 Pavir.2KG202700 Pavir.2KG218600
Pavir.2KG221500 Pavir.2KG221600 Pavir.2KG227500 Pavir.2KG232500 Pavir.2KG242000 Pavir.2KG243200 Pavir.2KG244400 Pavir.2KG264900 Pavir.2KG265100 Pavir.2KG265600 Pavir.2KG267800 Pavir.2KG274400 Pavir.2KG279600 Pavir.2KG287200 Pavir.2KG303500 Pavir.2KG307000 Pavir.2KG331500 Pavir.2KG348500 Pavir.2KG358100 Pavir.2KG362200 Pavir.2KG380100 Pavir.2KG402800 Pavir.2KG410300 Pavir.2KG415000 Pavir.2KG415900
Pavir.2KG442700 Pavir.2KG448200 Pavir.2KG450600 Pavir.2KG480500 Pavir.2KG487900 Pavir.2KG488900 Pavir.2KG489000 Pavir.2KG489100 Pavir.2KG516000 Pavir.2KG520400 Pavir.2KG522700 Pavir.2KG527300 Pavir.2KG531200 Pavir.2KG537100 Pavir.2KG541900 Pavir.2KG551200 Pavir.2KG558700 Pavir.2KG564600 Pavir.2KG572500 Pavir.2KG572800 Pavir.2KG582000 Pavir.2KG585100 Pavir.2KG585200 Pavir.2KG591500 Pavir.2KG593900
Pavir.2NG002700 Pavir.2NG008100 Pavir.2NG015700 Pavir.2NG021800 Pavir.2NG026300 Pavir.2NG028500 Pavir.2NG029300 Pavir.2NG047100 Pavir.2NG047900 Pavir.2NG055200 Pavir.2NG063400 Pavir.2NG071000 Pavir.2NG076800 Pavir.2NG097300 Pavir.2NG102400 Pavir.2NG115400 Pavir.2NG122400 Pavir.2NG135800 Pavir.2NG141000 Pavir.2NG142200 Pavir.2NG151100 Pavir.2NG154100 Pavir.2NG162600 Pavir.2NG167300 Pavir.2NG173300
Pavir.2NG177100 Pavir.2NG197900 Pavir.2NG201800 Pavir.2NG204600 Pavir.2NG210300 Pavir.2NG213900 Pavir.2NG229600 Pavir.2NG231300 Pavir.2NG238700 Pavir.2NG241000 Pavir.2NG243300 Pavir.2NG243500 Pavir.2NG243700 Pavir.2NG245900 Pavir.2NG253000 Pavir.2NG258000 Pavir.2NG273800 Pavir.2NG274400 Pavir.2NG277300 Pavir.2NG281900 Pavir.2NG306800 Pavir.2NG309200 Pavir.2NG324900 Pavir.2NG337000 Pavir.2NG344200
Pavir.2NG383700 Pavir.2NG393200 Pavir.2NG395600 Pavir.2NG406900 Pavir.2NG408700 Pavir.2NG425100 Pavir.2NG428400 Pavir.2NG435300 Pavir.2NG444300 Pavir.2NG458500 Pavir.2NG474200 Pavir.2NG486700 Pavir.2NG492700 Pavir.2NG494400 Pavir.2NG503000 Pavir.2NG510200 Pavir.2NG521100 Pavir.2NG528400 Pavir.2NG535800 Pavir.2NG541100 Pavir.2NG546100 Pavir.2NG550100 Pavir.2NG568200 Pavir.2NG568700 Pavir.2NG571400
Pavir.2NG571500 Pavir.2NG593000 Pavir.2NG597500 Pavir.2NG598000 Pavir.2NG607700 Pavir.2NG620700 Pavir.2NG626200 Pavir.2NG631100 Pavir.2NG636600 Pavir.3KG002400 Pavir.3KG006200 Pavir.3KG019100 Pavir.3KG019300 Pavir.3KG028600 Pavir.3KG045500 Pavir.3KG045600 Pavir.3KG047400 Pavir.3KG053400 Pavir.3KG058800 Pavir.3KG063200 Pavir.3KG065400 Pavir.3KG067600 Pavir.3KG085500 Pavir.3KG097100 Pavir.3KG097400
Pavir.3KG100200 Pavir.3KG126500 Pavir.3KG138100 Pavir.3KG142700 Pavir.3KG191100 Pavir.3KG199900 Pavir.3KG201300 Pavir.3KG204900 Pavir.3KG227900 Pavir.3KG239600 Pavir.3KG242600 Pavir.3KG258500 Pavir.3KG284400 Pavir.3KG296600 Pavir.3KG312500 Pavir.3KG313800 Pavir.3KG323500 Pavir.3KG325400 Pavir.3KG326200 Pavir.3KG342700 Pavir.3KG344700 Pavir.3KG345000 Pavir.3KG348600 Pavir.3KG353600 Pavir.3KG365600
Pavir.3KG366700 Pavir.3KG373500 Pavir.3KG374500 Pavir.3KG383600 Pavir.3KG385100 Pavir.3KG426500 Pavir.3KG426800 Pavir.3KG441700 Pavir.3KG449300 Pavir.3KG457100 Pavir.3KG458800 Pavir.3KG461200 Pavir.3KG467000 Pavir.3KG472900 Pavir.3KG475600 Pavir.3KG486700 Pavir.3KG491700 Pavir.3KG501500 Pavir.3KG501600 Pavir.3KG518800 Pavir.3KG521500 Pavir.3KG526300 Pavir.3KG528000 Pavir.3KG532700 Pavir.3KG534100
Pavir.3KG539800 Pavir.3KG551200 Pavir.3NG007300 Pavir.3NG010400 Pavir.3NG010500 Pavir.3NG025100 Pavir.3NG028800 Pavir.3NG047900 Pavir.3NG051300 Pavir.3NG054800 Pavir.3NG058400 Pavir.3NG069300 Pavir.3NG077700 Pavir.3NG089500 Pavir.3NG122800 Pavir.3NG128100 Pavir.3NG129100 Pavir.3NG130800 Pavir.3NG142500 Pavir.3NG160600 Pavir.3NG216100 Pavir.3NG225300 Pavir.3NG233400 Pavir.3NG233500 Pavir.3NG257600
Pavir.3NG270600 Pavir.3NG274100 Pavir.3NG281300 Pavir.3NG284500 Pavir.3NG297600 Pavir.3NG311900 Pavir.3NG312000 Pavir.3NG315400 Pavir.3NG325200 Pavir.4KG005200 Pavir.4KG026700 Pavir.4KG037300 Pavir.4KG041700 Pavir.4KG041800 Pavir.4KG043800 Pavir.4KG045200 Pavir.4KG045300 Pavir.4KG058800 Pavir.4KG060300 Pavir.4KG076100 Pavir.4KG080800 Pavir.4KG094300 Pavir.4KG094400 Pavir.4KG098800 Pavir.4KG101400
Pavir.4KG104600 Pavir.4KG158000 Pavir.4KG161100 Pavir.4KG162800 Pavir.4KG163700 Pavir.4KG164600 Pavir.4KG187100 Pavir.4KG189300 Pavir.4KG190700 Pavir.4KG194600 Pavir.4KG196500 Pavir.4KG210800 Pavir.4KG214200 Pavir.4KG220200 Pavir.4KG222500 Pavir.4KG253700 Pavir.4KG275200 Pavir.4KG279500 Pavir.4KG286500 Pavir.4KG290400 Pavir.4KG315900 Pavir.4KG316000 Pavir.4KG316100 Pavir.4KG323000 Pavir.4KG330600
Pavir.4KG336000 Pavir.4KG342200 Pavir.4KG346200 Pavir.4KG346900 Pavir.4KG356700 Pavir.4KG368600 Pavir.4KG376600 Pavir.4KG377500 Pavir.4KG388600 Pavir.4KG396200 Pavir.4KG397800 Pavir.4KG406300 Pavir.4KG409600 Pavir.4NG003400 Pavir.4NG012100 Pavir.4NG017500 Pavir.4NG026000 Pavir.4NG037100 Pavir.4NG063800 Pavir.4NG066100 Pavir.4NG082000 Pavir.4NG091000 Pavir.4NG099600 Pavir.4NG104200 Pavir.4NG106800
Pavir.4NG127300 Pavir.4NG130000 Pavir.4NG138300 Pavir.4NG142500 Pavir.4NG151200 Pavir.4NG157000 Pavir.4NG158100 Pavir.4NG165000 Pavir.4NG177500 Pavir.4NG183500 Pavir.4NG190700 Pavir.4NG194400 Pavir.4NG199300 Pavir.4NG199400 Pavir.4NG214600 Pavir.4NG236300 Pavir.4NG253500 Pavir.4NG269900 Pavir.4NG271400 Pavir.4NG277100 Pavir.4NG277900 Pavir.4NG306000 Pavir.4NG315800 Pavir.5KG003100 Pavir.5KG005300
Pavir.5KG021400 Pavir.5KG030600 Pavir.5KG043100 Pavir.5KG052900 Pavir.5KG056600 Pavir.5KG058800 Pavir.5KG118900 Pavir.5KG120600 Pavir.5KG135400 Pavir.5KG156700 Pavir.5KG181700 Pavir.5KG187900 Pavir.5KG190200 Pavir.5KG208700 Pavir.5KG209500 Pavir.5KG209900 Pavir.5KG210100 Pavir.5KG227500 Pavir.5KG239100 Pavir.5KG242100 Pavir.5KG245700 Pavir.5KG256800 Pavir.5KG269700 Pavir.5KG284000 Pavir.5KG312500
Pavir.5KG329900 Pavir.5KG358600 Pavir.5KG358700 Pavir.5KG360500 Pavir.5KG363900 Pavir.5KG376900 Pavir.5KG383100 Pavir.5KG413600 Pavir.5KG416300 Pavir.5KG419400 Pavir.5KG421100 Pavir.5KG437600 Pavir.5KG441600 Pavir.5KG442500 Pavir.5KG446600 Pavir.5KG452200 Pavir.5KG463600 Pavir.5KG479600 Pavir.5KG488500 Pavir.5KG496700 Pavir.5KG498400 Pavir.5KG502600 Pavir.5KG506400 Pavir.5KG529300 Pavir.5KG530300
Pavir.5KG539200 Pavir.5KG542200 Pavir.5KG570500 Pavir.5KG572200 Pavir.5KG580000 Pavir.5KG592800 Pavir.5KG595600 Pavir.5KG598600 Pavir.5KG601500 Pavir.5KG611700 Pavir.5KG624500 Pavir.5KG627100 Pavir.5KG636400 Pavir.5KG640200 Pavir.5KG647000 Pavir.5KG676600 Pavir.5KG687300 Pavir.5KG687400 Pavir.5KG693000 Pavir.5KG698700 Pavir.5KG707200 Pavir.5KG709600 Pavir.5KG722900 Pavir.5KG725400 Pavir.5KG737400
Pavir.5KG764600 Pavir.5KG771100 Pavir.5KG776200 Pavir.5NG005300 Pavir.5NG008500 Pavir.5NG010200 Pavir.5NG025100 Pavir.5NG028800 Pavir.5NG030100 Pavir.5NG043800 Pavir.5NG048000 Pavir.5NG058200 Pavir.5NG073200 Pavir.5NG076700 Pavir.5NG083300 Pavir.5NG088500 Pavir.5NG095700 Pavir.5NG113400 Pavir.5NG137900 Pavir.5NG138000 Pavir.5NG139800 Pavir.5NG140200 Pavir.5NG140300 Pavir.5NG145600 Pavir.5NG147100
Pavir.5NG150500 Pavir.5NG158500 Pavir.5NG164100 Pavir.5NG164800 Pavir.5NG177600 Pavir.5NG193300 Pavir.5NG194600 Pavir.5NG203000 Pavir.5NG228100 Pavir.5NG235000 Pavir.5NG239500 Pavir.5NG242400 Pavir.5NG243300 Pavir.5NG243900 Pavir.5NG244100 Pavir.5NG244200 Pavir.5NG244400 Pavir.5NG250300 Pavir.5NG258400 Pavir.5NG262200 Pavir.5NG264500 Pavir.5NG269700 Pavir.5NG275700 Pavir.5NG277300 Pavir.5NG278800
Pavir.5NG283100 Pavir.5NG285700 Pavir.5NG290700 Pavir.5NG314200 Pavir.5NG323900 Pavir.5NG329700 Pavir.5NG337500 Pavir.5NG341600 Pavir.5NG360100 Pavir.5NG370600 Pavir.5NG378400 Pavir.5NG382400 Pavir.5NG386900 Pavir.5NG409500 Pavir.5NG411500 Pavir.5NG417600 Pavir.5NG429900 Pavir.5NG442700 Pavir.5NG455300 Pavir.5NG460700 Pavir.5NG465000 Pavir.5NG470700 Pavir.5NG471800 Pavir.5NG475500 Pavir.5NG487800
Pavir.5NG495900 Pavir.5NG498600 Pavir.5NG502900 Pavir.5NG510600 Pavir.5NG516000 Pavir.5NG532100 Pavir.5NG543400 Pavir.5NG549500 Pavir.5NG549900 Pavir.5NG557000 Pavir.5NG558300 Pavir.5NG562100 Pavir.5NG564700 Pavir.5NG565300 Pavir.5NG570000 Pavir.5NG580400 Pavir.5NG586200 Pavir.5NG588900 Pavir.5NG593600 Pavir.5NG597900 Pavir.5NG612000 Pavir.5NG618100 Pavir.5NG621300 Pavir.5NG621500 Pavir.5NG631800
Pavir.5NG632000 Pavir.5NG639900 Pavir.5NG640200 Pavir.5NG647800 Pavir.5NG647900 Pavir.6KG011000 Pavir.6KG023500 Pavir.6KG031800 Pavir.6KG033700 Pavir.6KG037900 Pavir.6KG041400 Pavir.6KG050400 Pavir.6KG053100 Pavir.6KG062100 Pavir.6KG062200 Pavir.6KG074800 Pavir.6KG099500 Pavir.6KG101500 Pavir.6KG115300 Pavir.6KG118000 Pavir.6KG131700 Pavir.6KG131800 Pavir.6KG137800 Pavir.6KG151400 Pavir.6KG159300
Pavir.6KG170000 Pavir.6KG174500 Pavir.6KG184900 Pavir.6KG212100 Pavir.6KG225200 Pavir.6KG226600 Pavir.6KG236200 Pavir.6KG248700 Pavir.6KG255300 Pavir.6KG269500 Pavir.6KG274200 Pavir.6KG293000 Pavir.6KG306600 Pavir.6KG311500 Pavir.6KG338700 Pavir.6KG340000 Pavir.6KG359000 Pavir.6KG361400 Pavir.6KG378200 Pavir.6KG389900 Pavir.6KG401600 Pavir.6KG402000 Pavir.6KG410900 Pavir.6NG007400 Pavir.6NG017100
Pavir.6NG027500 Pavir.6NG030900 Pavir.6NG045300 Pavir.6NG083200 Pavir.6NG112700 Pavir.6NG120800 Pavir.6NG126000 Pavir.6NG128300 Pavir.6NG128800 Pavir.6NG130800 Pavir.6NG163500 Pavir.6NG173400 Pavir.6NG201600 Pavir.6NG211000 Pavir.6NG211500 Pavir.6NG211900 Pavir.6NG216300 Pavir.6NG243600 Pavir.6NG255600 Pavir.6NG267700 Pavir.6NG279200 Pavir.6NG283400 Pavir.6NG294400 Pavir.6NG299200 Pavir.6NG319700
Pavir.6NG327600 Pavir.6NG329900 Pavir.6NG331900 Pavir.6NG333000 Pavir.6NG333300 Pavir.6NG343600 Pavir.6NG344500 Pavir.6NG346600 Pavir.6NG353900 Pavir.6NG367400 Pavir.6NG367500 Pavir.6NG368300 Pavir.7KG013700 Pavir.7KG030800 Pavir.7KG043000 Pavir.7KG069200 Pavir.7KG069300 Pavir.7KG082400 Pavir.7KG095800 Pavir.7KG096300 Pavir.7KG099900 Pavir.7KG103700 Pavir.7KG111400 Pavir.7KG113800 Pavir.7KG123700
Pavir.7KG127100 Pavir.7KG136900 Pavir.7KG146500 Pavir.7KG158300 Pavir.7KG160400 Pavir.7KG169100 Pavir.7KG169400 Pavir.7KG182400 Pavir.7KG203000 Pavir.7KG204500 Pavir.7KG227400 Pavir.7KG233100 Pavir.7KG235100 Pavir.7KG239000 Pavir.7KG239100 Pavir.7KG244200 Pavir.7KG255300 Pavir.7KG278900 Pavir.7KG286200 Pavir.7KG286300 Pavir.7KG293700 Pavir.7KG304300 Pavir.7KG308400 Pavir.7KG312900 Pavir.7KG315000
Pavir.7KG341100 Pavir.7KG358200 Pavir.7KG369000 Pavir.7KG370800 Pavir.7KG374100 Pavir.7KG396400 Pavir.7KG399200 Pavir.7KG414800 Pavir.7KG417000 Pavir.7KG424100 Pavir.7KG426800 Pavir.7KG427200 Pavir.7KG429600 Pavir.7NG002200 Pavir.7NG002800 Pavir.7NG005600 Pavir.7NG024500 Pavir.7NG033300 Pavir.7NG034400 Pavir.7NG041800 Pavir.7NG044300 Pavir.7NG052500 Pavir.7NG055000 Pavir.7NG056500 Pavir.7NG063900
Pavir.7NG073400 Pavir.7NG074500 Pavir.7NG078800 Pavir.7NG081400 Pavir.7NG096000 Pavir.7NG104500 Pavir.7NG111600 Pavir.7NG122900 Pavir.7NG129300 Pavir.7NG132900 Pavir.7NG138700 Pavir.7NG139400 Pavir.7NG158500 Pavir.7NG167200 Pavir.7NG177900 Pavir.7NG186600 Pavir.7NG190800 Pavir.7NG207000 Pavir.7NG225900 Pavir.7NG231900 Pavir.7NG244500 Pavir.7NG245800 Pavir.7NG254600 Pavir.7NG254800 Pavir.7NG261800
Pavir.7NG266800 Pavir.7NG274700 Pavir.7NG282000 Pavir.7NG282200 Pavir.7NG283700 Pavir.7NG302100 Pavir.7NG302400 Pavir.7NG326100 Pavir.7NG336000 Pavir.7NG341800 Pavir.7NG345800 Pavir.7NG350200 Pavir.7NG364800 Pavir.7NG370600 Pavir.7NG371900 Pavir.7NG375800 Pavir.7NG386200 Pavir.7NG401500 Pavir.7NG410500 Pavir.7NG428500 Pavir.7NG433700 Pavir.7NG444500 Pavir.7NG448700 Pavir.8KG004100 Pavir.8KG028100
Pavir.8KG041800 Pavir.8KG053500 Pavir.8KG054000 Pavir.8KG070100 Pavir.8KG071500 Pavir.8KG071600 Pavir.8KG098400 Pavir.8KG108500 Pavir.8KG108900 Pavir.8KG154400 Pavir.8KG155600 Pavir.8KG160100 Pavir.8KG180500 Pavir.8KG184200 Pavir.8KG190600 Pavir.8KG203500 Pavir.8KG210800 Pavir.8KG245600 Pavir.8KG246400 Pavir.8KG248200 Pavir.8KG267500 Pavir.8KG286700 Pavir.8KG290900 Pavir.8KG310800 Pavir.8KG314900
Pavir.8KG316000 Pavir.8KG316300 Pavir.8KG346800 Pavir.8KG358000 Pavir.8KG383100 Pavir.8NG001300 Pavir.8NG005300 Pavir.8NG032800 Pavir.8NG032900 Pavir.8NG037800 Pavir.8NG041000 Pavir.8NG050100 Pavir.8NG054400 Pavir.8NG060200 Pavir.8NG080200 Pavir.8NG086000 Pavir.8NG092200 Pavir.8NG095600 Pavir.8NG126600 Pavir.8NG153300 Pavir.8NG191000 Pavir.8NG252800 Pavir.8NG262600 Pavir.8NG275600 Pavir.8NG280200
Pavir.8NG299100 Pavir.8NG308200 Pavir.8NG335100 Pavir.8NG351900 Pavir.9KG012400 Pavir.9KG014000 Pavir.9KG015400 Pavir.9KG015500 Pavir.9KG024700 Pavir.9KG039000 Pavir.9KG042000 Pavir.9KG054400 Pavir.9KG060200 Pavir.9KG079300 Pavir.9KG083500 Pavir.9KG091000 Pavir.9KG093600 Pavir.9KG103000 Pavir.9KG111400 Pavir.9KG115100 Pavir.9KG119200 Pavir.9KG126700 Pavir.9KG127000 Pavir.9KG127300 Pavir.9KG139100
Pavir.9KG149900 Pavir.9KG172700 Pavir.9KG183300 Pavir.9KG188100 Pavir.9KG190100 Pavir.9KG191400 Pavir.9KG198200 Pavir.9KG201600 Pavir.9KG206000 Pavir.9KG221700 Pavir.9KG221800 Pavir.9KG234500 Pavir.9KG245500 Pavir.9KG246400 Pavir.9KG266800 Pavir.9KG272500 Pavir.9KG272800 Pavir.9KG275600 Pavir.9KG298200 Pavir.9KG300200 Pavir.9KG301300 Pavir.9KG302400 Pavir.9KG334000 Pavir.9KG335100 Pavir.9KG337800
Pavir.9KG345200 Pavir.9KG356600 Pavir.9KG366600 Pavir.9KG368400 Pavir.9KG371800 Pavir.9KG377600 Pavir.9KG380800 Pavir.9KG383100 Pavir.9KG417000 Pavir.9KG423500 Pavir.9KG430500 Pavir.9KG439900 Pavir.9KG444800 Pavir.9KG447800 Pavir.9KG476000 Pavir.9KG491000 Pavir.9KG501400 Pavir.9KG507000 Pavir.9KG514500 Pavir.9KG517000 Pavir.9KG517100 Pavir.9KG529300 Pavir.9KG543500 Pavir.9KG544500 Pavir.9KG546100
Pavir.9KG555600 Pavir.9KG558900 Pavir.9KG561100 Pavir.9KG565500 Pavir.9KG572400 Pavir.9KG578300 Pavir.9KG586100 Pavir.9KG593600 Pavir.9KG601700 Pavir.9KG607100 Pavir.9KG608700 Pavir.9KG608800 Pavir.9KG633500 Pavir.9NG001300 Pavir.9NG008500 Pavir.9NG010200 Pavir.9NG014700 Pavir.9NG018200 Pavir.9NG026200 Pavir.9NG029600 Pavir.9NG033800 Pavir.9NG049100 Pavir.9NG073500 Pavir.9NG084100 Pavir.9NG124600
Pavir.9NG134700 Pavir.9NG140400 Pavir.9NG148300 Pavir.9NG151600 Pavir.9NG152000 Pavir.9NG152400 Pavir.9NG155000 Pavir.9NG175800 Pavir.9NG179600 Pavir.9NG187500 Pavir.9NG188400 Pavir.9NG196400 Pavir.9NG197400 Pavir.9NG222000 Pavir.9NG227800 Pavir.9NG275600 Pavir.9NG276100 Pavir.9NG276200 Pavir.9NG276400 Pavir.9NG281100 Pavir.9NG286000 Pavir.9NG287300 Pavir.9NG290100 Pavir.9NG296700 Pavir.9NG305900
Pavir.9NG317800 Pavir.9NG322300 Pavir.9NG331200 Pavir.9NG350900 Pavir.9NG355800 Pavir.9NG365900 Pavir.9NG371000 Pavir.9NG392800 Pavir.9NG394400 Pavir.9NG397900 Pavir.9NG437500 Pavir.9NG439500 Pavir.9NG443300 Pavir.9NG448100 Pavir.9NG449500 Pavir.9NG468000 Pavir.9NG473700 Pavir.9NG476400 Pavir.9NG479900 Pavir.9NG490200 Pavir.9NG495700 Pavir.9NG500600 Pavir.9NG515800 Pavir.9NG522000 Pavir.9NG529400
Pavir.9NG536100 Pavir.9NG544500 Pavir.9NG544600 Pavir.9NG545600 Pavir.9NG550500 Pavir.9NG553600 Pavir.9NG558800 Pavir.9NG568100 Pavir.9NG568800 Pavir.9NG572900 Pavir.9NG579100 Pavir.9NG585300 Pavir.9NG599800 Pavir.9NG603700 Pavir.9NG606300 Pavir.9NG609400 Pavir.9NG637800 Pavir.9NG648600 Pavir.9NG677700 Pavir.9NG696900 Pavir.9NG710200 Pavir.9NG725600 Pavir.9NG735900 Pavir.9NG738100 Pavir.9NG751900
Pavir.9NG775500 Pavir.9NG789500 Pavir.9NG792500 Pavir.9NG794800 Pavir.9NG821500 Pavir.9NG840300 Pavir.9NG842500 Pavir.9NG844900 Pavir.9NG854700 Pavir.J021700 Pavir.J026000 Pavir.J031000 Pavir.J043100 Pavir.J056100 Pavir.J058500 Pavir.J067800 Pavir.J099800 Pavir.J119900 Pavir.J125700 Pavir.J147400 Pavir.J150300 Pavir.J160400 Pavir.J227900 Pavir.J230900 Pavir.J247600
Pavir.J275300 Pavir.J279400 Pavir.J330900 Pavir.J334300 Pavir.J342900 Pavir.J395000 Pavir.J411400 Pavir.J418300 Pavir.J424700 Pavir.J440400 Pavir.J455400 Pavir.J469400 Pavir.J480500 Pavir.J505200 Pavir.J545200 Pavir.J547600 Pavir.J563100 Pavir.J580400 Pavir.J590700 Pavir.J594100 Pavir.J598400 Pavir.J619300 Pavir.J645500 Pavir.J684500 Pavir.J727600
Pavir.J769000

Targets with a motif in a conserved element (1943):
Pavir.1KG006600, Pavir.1KG011500, Pavir.1KG018700, Pavir.1KG020400, Pavir.1KG034600, Pavir.1KG035100, Pavir.1KG037400, Pavir.1KG051200, Pavir.1KG051800, Pavir.1KG055600, Pavir.1KG056100, Pavir.1KG062600, Pavir.1KG064400, Pavir.1KG064500, Pavir.1KG065300, Pavir.1KG067500, Pavir.1KG071200, Pavir.1KG076500, Pavir.1KG077200, Pavir.1KG077800, Pavir.1KG084200, Pavir.1KG088400, Pavir.1KG090700, Pavir.1KG091000, Pavir.1KG093100,
Pavir.1KG098800, Pavir.1KG109300, Pavir.1KG110300, Pavir.1KG131900, Pavir.1KG137300, Pavir.1KG144100, Pavir.1KG149900, Pavir.1KG151900, Pavir.1KG162800, Pavir.1KG165500, Pavir.1KG172600, Pavir.1KG184900, Pavir.1KG200500, Pavir.1KG200600, Pavir.1KG217000, Pavir.1KG217300, Pavir.1KG219200, Pavir.1KG224500, Pavir.1KG234100, Pavir.1KG239200, Pavir.1KG243200, Pavir.1KG243700, Pavir.1KG249300, Pavir.1KG252000, Pavir.1KG252100,
Pavir.1KG259700, Pavir.1KG268500, Pavir.1KG276900, Pavir.1KG277900, Pavir.1KG281800, Pavir.1KG289100, Pavir.1KG294600, Pavir.1KG295100, Pavir.1KG299800, Pavir.1KG305900, Pavir.1KG308900, Pavir.1KG310400, Pavir.1KG312100, Pavir.1KG314400, Pavir.1KG322900, Pavir.1KG323100, Pavir.1KG332700, Pavir.1KG346300, Pavir.1KG346400, Pavir.1KG351000, Pavir.1KG351200, Pavir.1KG352800, Pavir.1KG355700, Pavir.1KG361000, Pavir.1KG370600,
Pavir.1KG391700, Pavir.1KG396000, Pavir.1KG396100, Pavir.1KG396200, Pavir.1KG396300, Pavir.1KG397000, Pavir.1KG400900, Pavir.1KG402000, Pavir.1KG409300, Pavir.1KG415500, Pavir.1KG417200, Pavir.1KG427000, Pavir.1KG428400, Pavir.1KG429400, Pavir.1KG429700, Pavir.1KG435500, Pavir.1KG435900, Pavir.1KG436800, Pavir.1KG440800, Pavir.1KG442800, Pavir.1KG444600, Pavir.1KG446000, Pavir.1KG447000, Pavir.1KG449300, Pavir.1KG454400,
Pavir.1KG454600, Pavir.1KG454900, Pavir.1KG460400, Pavir.1KG460900, Pavir.1KG461000, Pavir.1KG468700, Pavir.1KG469500, Pavir.1KG469600, Pavir.1KG471900, Pavir.1KG473300, Pavir.1KG480000, Pavir.1KG481700, Pavir.1KG483700, Pavir.1KG488400, Pavir.1KG491500, Pavir.1KG495200, Pavir.1KG497800, Pavir.1KG508900, Pavir.1KG510200, Pavir.1KG515800, Pavir.1KG515900, Pavir.1KG517400, Pavir.1KG518200, Pavir.1KG522500, Pavir.1KG524000,
Pavir.1KG525800, Pavir.1KG532200, Pavir.1KG534200, Pavir.1KG535000, Pavir.1KG537300, Pavir.1KG542800, Pavir.1KG542900, Pavir.1KG545600, Pavir.1KG550800, Pavir.1KG554000, Pavir.1KG556900, Pavir.1KG557900, Pavir.1NG007100, Pavir.1NG009800, Pavir.1NG009900, Pavir.1NG017500, Pavir.1NG019200, Pavir.1NG023400, Pavir.1NG024900, Pavir.1NG028900, Pavir.1NG037200, Pavir.1NG037300, Pavir.1NG038900, Pavir.1NG041100, Pavir.1NG049600,
Pavir.1NG056500, Pavir.1NG060500, Pavir.1NG063800, Pavir.1NG064900, Pavir.1NG071200, Pavir.1NG076400, Pavir.1NG077700, Pavir.1NG079900, Pavir.1NG080900, Pavir.1NG092800, Pavir.1NG095800, Pavir.1NG110400, Pavir.1NG111800, Pavir.1NG127800, Pavir.1NG131800, Pavir.1NG146400, Pavir.1NG150000, Pavir.1NG154500, Pavir.1NG164000, Pavir.1NG168000, Pavir.1NG168900, Pavir.1NG189800, Pavir.1NG195700, Pavir.1NG202000, Pavir.1NG219300,
Pavir.1NG229900, Pavir.1NG233500, Pavir.1NG256100, Pavir.1NG264500, Pavir.1NG270200, Pavir.1NG273900, Pavir.1NG280500, Pavir.1NG295800, Pavir.1NG308400, Pavir.1NG311800, Pavir.1NG312300, Pavir.1NG314100, Pavir.1NG325200, Pavir.1NG325800, Pavir.1NG327900, Pavir.1NG336500, Pavir.1NG339400, Pavir.1NG340800, Pavir.1NG345700, Pavir.1NG346200, Pavir.1NG347600, Pavir.1NG353700, Pavir.1NG359700, Pavir.1NG364500, Pavir.1NG366300,
Pavir.1NG374100, Pavir.1NG376100, Pavir.1NG382400, Pavir.1NG384600, Pavir.1NG387200, Pavir.1NG393000, Pavir.1NG396900, Pavir.1NG400900, Pavir.1NG411600, Pavir.1NG413800, Pavir.1NG414300, Pavir.1NG417700, Pavir.1NG423500, Pavir.1NG424400, Pavir.1NG426000, Pavir.1NG427200, Pavir.1NG434500, Pavir.1NG435500, Pavir.1NG437700, Pavir.1NG438700, Pavir.1NG446300, Pavir.1NG446600, Pavir.1NG449800, Pavir.1NG450400, Pavir.1NG450500,
Pavir.1NG455500, Pavir.1NG458600, Pavir.1NG460200, Pavir.1NG462100, Pavir.1NG463100, Pavir.1NG466700, Pavir.1NG469100, Pavir.1NG472200, Pavir.1NG476500, Pavir.1NG484900, Pavir.1NG487200, Pavir.1NG488600, Pavir.1NG491700, Pavir.1NG492400, Pavir.1NG496700, Pavir.1NG498800, Pavir.1NG499100, Pavir.1NG499300, Pavir.1NG502200, Pavir.1NG504800, Pavir.1NG506900, Pavir.1NG523200, Pavir.1NG532500, Pavir.1NG539200, Pavir.1NG539700,
Pavir.1NG541100, Pavir.1NG549800, Pavir.1NG551500, Pavir.1NG555200, Pavir.1NG557700, Pavir.1NG561100, Pavir.1NG564100, Pavir.2KG000900, Pavir.2KG023100, Pavir.2KG026900, Pavir.2KG034200, Pavir.2KG036600, Pavir.2KG037800, Pavir.2KG037900, Pavir.2KG042900, Pavir.2KG049700, Pavir.2KG061600, Pavir.2KG066400, Pavir.2KG069200, Pavir.2KG083000, Pavir.2KG089600, Pavir.2KG090500, Pavir.2KG093400, Pavir.2KG095300, Pavir.2KG107500,
Pavir.2KG109000, Pavir.2KG120100, Pavir.2KG121200, Pavir.2KG121400, Pavir.2KG124700, Pavir.2KG138200, Pavir.2KG138300, Pavir.2KG143800, Pavir.2KG146300, Pavir.2KG147900, Pavir.2KG155000, Pavir.2KG188900, Pavir.2KG191500, Pavir.2KG198400, Pavir.2KG207200, Pavir.2KG213600, Pavir.2KG214600, Pavir.2KG238500, Pavir.2KG245400, Pavir.2KG246400, Pavir.2KG247400, Pavir.2KG250600, Pavir.2KG254000, Pavir.2KG292500, Pavir.2KG295200,
Pavir.2KG298400, Pavir.2KG299000, Pavir.2KG299300, Pavir.2KG302700, Pavir.2KG302900, Pavir.2KG305800, Pavir.2KG313200, Pavir.2KG326000, Pavir.2KG330800, Pavir.2KG332700, Pavir.2KG334300, Pavir.2KG337100, Pavir.2KG347500, Pavir.2KG368400, Pavir.2KG378700, Pavir.2KG380800, Pavir.2KG391100, Pavir.2KG395300, Pavir.2KG417300, Pavir.2KG418500, Pavir.2KG423200, Pavir.2KG437600, Pavir.2KG439400, Pavir.2KG440500, Pavir.2KG441100,
Pavir.2KG446100, Pavir.2KG448900, Pavir.2KG451600, Pavir.2KG454500, Pavir.2KG454600, Pavir.2KG455200, Pavir.2KG457600, Pavir.2KG461700, Pavir.2KG467200, Pavir.2KG470000, Pavir.2KG473700, Pavir.2KG473800, Pavir.2KG484100, Pavir.2KG485300, Pavir.2KG486200, Pavir.2KG495500, Pavir.2KG498300, Pavir.2KG505100, Pavir.2KG514400, Pavir.2KG519000, Pavir.2KG523300, Pavir.2KG528700, Pavir.2KG529700, Pavir.2KG532400, Pavir.2KG540800,
Pavir.2KG541000, Pavir.2KG542900, Pavir.2KG545700, Pavir.2KG548500, Pavir.2KG553600, Pavir.2KG560000, Pavir.2KG560100, Pavir.2KG560200, Pavir.2KG565700, Pavir.2KG571200, Pavir.2KG572300, Pavir.2KG576700, Pavir.2KG577100, Pavir.2KG578300, Pavir.2KG578500, Pavir.2KG595800, Pavir.2NG002900, Pavir.2NG003300, Pavir.2NG008800, Pavir.2NG025800, Pavir.2NG027900, Pavir.2NG051200, Pavir.2NG051900, Pavir.2NG052100, Pavir.2NG054700,
Pavir.2NG055400, Pavir.2NG058100, Pavir.2NG072800, Pavir.2NG073500, Pavir.2NG083500, Pavir.2NG089900, Pavir.2NG092900, Pavir.2NG105200, Pavir.2NG106900, Pavir.2NG140800, Pavir.2NG147200, Pavir.2NG158100, Pavir.2NG158200, Pavir.2NG158500, Pavir.2NG165800, Pavir.2NG166400, Pavir.2NG173000, Pavir.2NG175300, Pavir.2NG175400, Pavir.2NG178100, Pavir.2NG181900, Pavir.2NG190600, Pavir.2NG192200, Pavir.2NG194700, Pavir.2NG201200,
Pavir.2NG204700, Pavir.2NG214800, Pavir.2NG218900, Pavir.2NG228700, Pavir.2NG231500, Pavir.2NG234400, Pavir.2NG236000, Pavir.2NG246800, Pavir.2NG247400, Pavir.2NG259500, Pavir.2NG274800, Pavir.2NG276400, Pavir.2NG294100, Pavir.2NG319100, Pavir.2NG319200, Pavir.2NG332300, Pavir.2NG344800, Pavir.2NG347900, Pavir.2NG355100, Pavir.2NG362300, Pavir.2NG386300, Pavir.2NG389700, Pavir.2NG392500, Pavir.2NG393300, Pavir.2NG401700,
Pavir.2NG406800, Pavir.2NG409500, Pavir.2NG417000, Pavir.2NG422000, Pavir.2NG422100, Pavir.2NG422200, Pavir.2NG424800, Pavir.2NG429600, Pavir.2NG430400, Pavir.2NG430600, Pavir.2NG438000, Pavir.2NG439400, Pavir.2NG443000, Pavir.2NG450700, Pavir.2NG452300, Pavir.2NG455500, Pavir.2NG457600, Pavir.2NG460100, Pavir.2NG460900, Pavir.2NG461000, Pavir.2NG476100, Pavir.2NG478300, Pavir.2NG479500, Pavir.2NG480100, Pavir.2NG499400

Regulon: Pavir.4KG313000 targets
